Organism: Spirosoma aureum. Proteins placed by automatic annotation (unreviewed entries).

Sub-pathway: pyridoxine 5'-phosphate from D-erythrose 4-phosphate
Step 5 of 5: pyridoxine 5'-phosphate synthase (EC 2.6.99.2). Genes: pdxJ (G8759_35140, A0A6G9AYL6)
  3-amino-2-oxopropyl phosphate + 1-deoxy-D-xylulose 5-phosphate = pyridoxine 5'-phosphate + phosphate + 2 H2O + H(+) [RHEA:15265]

Pathway: pyridoxine 5'-phosphate biosynthesis (cofactor biosynthesis) in Spirosoma aureum.
